(R,R)-butane-2,3-diol biosynthesis in Aeromonas salmonicida subsp. pectinolytica 34mel

Class: Polyol metabolism. Proteins placed by automatic annotation (unreviewed entries).

Sub-pathway: (R,R)-butane-2,3-diol from pyruvate
Step 2 of 3: acetolactate decarboxylase (EC 4.1.1.5). Genes: budA (Asalp_12760, T0QZM2)
  (2S)-2-acetolactate + H(+) = (R)-acetoin + CO2 [RHEA:21580]
